Pathway: Ubiquitin mediated proteolysis - Durio zibethinus (durian)
KEGG pathway dzi04120
Organism: Durio zibethinus (durian) (Eukaryotes > Plants > Eudicots > Mallow family)
Derived from the reference map by orthology, which does not show that the pathway is active here.
Class: Genetic Information Processing > Folding, sorting and degradation

Protein ubiquitination plays an important role in eukaryotic cellular processes. It mainly functions as a signal for 26S proteasome dependent protein degradation. The addition of ubiquitin to proteins being degraded is performed by a reaction cascade consisting of three enzymes, named E1 (ubiquitin activating enzyme), E2 (ubiquitin conjugating enzyme), and E3 (ubiquitin ligase). Each E3 has specificity to its substrate, or proteins to be targeted by ubiquitination. Many E3s are discovered in eukaryotes and they are classified into four types: HECT type, U-box type, single RING-finger type, and multi-subunit RING-finger type. Multi-subunit RING-finger E3s are exemplified by cullin-Rbx E3s and APC/C. They consist of a RING-finger-containing subunit (RBX1 or RBX2) that functions to bind E2s, a scaffold-like cullin molecule, adaptor proteins, and a target recognizing subunit that binds substrates.

## Genes
- 111280099: ubiquitin-60S ribosomal protein L40 [K02927]
- 111290561: ubiquitin-60S ribosomal protein L40 [K02927]
- 111293671: ubiquitin-60S ribosomal protein L40 [K02927]
- 111293944: ubiquitin-60S ribosomal protein L40-like [K02927]
- 111311700: ubiquitin-60S ribosomal protein L40 [K02927]
- 111280249: ubiquitin-40S ribosomal protein S27a [K02977]
- 111281972: ubiquitin-40S ribosomal protein S27a-like [K02977]
- 111287493: ubiquitin-40S ribosomal protein S27a [K02977]
- 111297799: ubiquitin-60S ribosomal protein L40-like [K02977]
- 111304956: ubiquitin-40S ribosomal protein S27a-like [K02977]
- 111314040: ubiquitin-40S ribosomal protein S27a-like [K02977]
- 111317424: ubiquitin-40S ribosomal protein S27a [K02977]
- 111281827: SKP1-like protein 1A [K03094]
- 111287441: SKP1-like protein 14 [K03094]
- 111293194: SKP1-like protein 1B [K03094]
- 111298938: SKP1-like protein 14 [K03094]
- 111300121: SKP1-like protein 1B [K03094]
- 111302010: SKP1-like protein 1B [K03094]
- 111305935: SKP1-like protein 1A [K03094]
- 111306365: SKP1-like protein 1A [K03094]
- 111306367: SKP1-like protein 4 [K03094]
- 111308220: SKP1-like protein 1A [K03094]
- 111309546: SKP1-like protein 11 [K03094]
- 111309548: SKP1-like protein 11 [K03094]
- 111312835: SKP1-like protein 1A isoform X1 [K03094]
- 111317263: SKP1-like protein 1B [K03094]
- 111284560: LOW QUALITY PROTEIN: ubiquitin-activating enzyme E1 1-like [K03178; EC 6.2.1.45]
- 111286413: ubiquitin-activating enzyme E1 1-like isoform X1 [K03178; EC 6.2.1.45]
- 111301488: ubiquitin-activating enzyme E1 1-like [K03178; EC 6.2.1.45]
- 111303500: LOW QUALITY PROTEIN: ubiquitin-activating enzyme E1 2-like [K03178; EC 6.2.1.45]
- 111303501: ubiquitin-activating enzyme E1 1-like isoform X1 [K03178; EC 6.2.1.45]
- 111279229: cullin-1-like [K03347]
- 111283366: cullin-1 isoform X1 [K03347]
- 111283368: cullin-1-like isoform X1 [K03347]
- 111305111: cullin-1-like isoform X1 [K03347]
- 111306835: cullin-1-like isoform X1 [K03347]
- 111306847: cullin-1-like [K03347]
- 111314158: cullin-1-like isoform X1 [K03347]
- 111314159: cullin-1-like [K03347]
- 111296124: anaphase-promoting complex subunit 1-like isoform X1 [K03348]
- APC2 (111318320): anaphase-promoting complex subunit 2 isoform X1 [K03349]
- 111274558: cell division cycle protein 27 homolog B-like isoform X1 [K03350]
- 111285779: cell division cycle protein 27 homolog B-like isoform X1 [K03350]
- 111299124: cell division cycle protein 27 homolog B-like isoform X1 [K03350]
- 111303177: cell division cycle protein 27 homolog B-like isoform X1 [K03350]
- APC4 (111274251): LOW QUALITY PROTEIN: anaphase-promoting complex subunit 4 [K03351]
- 111278219: anaphase-promoting complex subunit 4-like isoform X1 [K03351]
- 111314588: anaphase-promoting complex subunit 5 isoform X1 [K03352]
- 111275925: anaphase-promoting complex subunit 6-like isoform X1 [K03353]
- 111279304: anaphase-promoting complex subunit 7-like isoform X1 [K03354]
- 111306823: anaphase-promoting complex subunit 7-like isoform X1 [K03354]
- APC8 (111312090): anaphase-promoting complex subunit 8 isoform X1 [K03355]
- 111292432: anaphase-promoting complex subunit 10 isoform X1 [K03357]
- 111317190: anaphase-promoting complex subunit 10-like [K03357]
- 111284193: anaphase-promoting complex subunit 11 [K03358]
- 111302417: anaphase-promoting complex subunit 11-like [K03358]
- 111288027: cell division cycle 20.2, cofactor of APC complex-like [K03363]
- 111289541: cell division cycle 20.2, cofactor of APC complex-like [K03363]
- 111291416: LOW QUALITY PROTEIN: cell division cycle 20.5, cofactor of APC complex-like [K03363]
- 111296575: cell division cycle 20.2, cofactor of APC complex-like [K03363]
- 111314368: cell division cycle 20.5, cofactor of APC complex-like [K03363]
- 111277564: protein FIZZY-RELATED 2-like [K03364]
- 111290438: protein FIZZY-RELATED 2-like isoform X1 [K03364]
- 111305946: protein FIZZY-RELATED 2 [K03364]
- FZR3 (111309784): protein FIZZY-RELATED 3 [K03364]
- 111274703: RING-box protein 1a-like isoform X1 [K03868; EC 2.3.2.32]
- 111286458: RING-box protein 1a [K03868; EC 2.3.2.32]
- 111299190: RING-box protein 1a-like [K03868; EC 2.3.2.32]
- 111303054: RING-box protein 1a-like [K03868; EC 2.3.2.32]
- 111282868: cullin-3A [K03869]
- 111287275: cullin-3A-like [K03869]
- 111299621: cullin-3A-like isoform X1 [K03869]
- 111316685: cullin-3A-like [K03869]
- 111318349: cullin-3A-like [K03869]
- 111285508: elongin-C-like [K03872]
- 111286284: elongin-C-like [K03872]
- 111301367: elongin-C-like [K03872]
- 111303671: elongin-C-like [K03872]
- 111300274: uncharacterized protein LOC111300274 isoform X1 [K03873]
- 111304245: uncharacterized protein LOC111304245 isoform X1 [K03873]
- 111298713: F-box protein SKP2A-like isoform X1 [K03875]
- 111312230: F-box protein SKP2B-like isoform X1 [K03875]
- 111314993: F-box protein SKP2A-like [K03875]
- 111280392: E3 ubiquitin-protein ligase SINAT5-like [K04506; EC 2.3.2.27]
- 111287491: E3 ubiquitin-protein ligase SINAT3-like [K04506; EC 2.3.2.27]
- 111289605: E3 ubiquitin-protein ligase SINAT5-like [K04506; EC 2.3.2.27]
- 111293940: E3 ubiquitin-protein ligase SINAT2-like [K04506; EC 2.3.2.27]
- 111294378: E3 ubiquitin-protein ligase SINAT2-like [K04506; EC 2.3.2.27]
- 111295266: E3 ubiquitin-protein ligase SINAT5-like isoform X1 [K04506; EC 2.3.2.27]
- 111296735: E3 ubiquitin-protein ligase SINAT2-like [K04506; EC 2.3.2.27]
- 111297054: E3 ubiquitin-protein ligase SINAT5-like [K04506; EC 2.3.2.27]
- 111297135: E3 ubiquitin-protein ligase SINAT2-like isoform X1 [K04506; EC 2.3.2.27]
- 111305784: E3 ubiquitin-protein ligase SINA-like 10 [K04506; EC 2.3.2.27]
- 111309170: E3 ubiquitin-protein ligase SINAT5-like [K04506; EC 2.3.2.27]
- 111309655: E3 ubiquitin-protein ligase SINAT5-like [K04506; EC 2.3.2.27]
- 111309991: E3 ubiquitin-protein ligase SINAT5-like [K04506; EC 2.3.2.27]
- 111310005: E3 ubiquitin-protein ligase SINAT2-like [K04506; EC 2.3.2.27]
- 111311594: E3 ubiquitin-protein ligase SINAT2 [K04506; EC 2.3.2.27]
- 111313953: E3 ubiquitin-protein ligase SINAT3-like [K04506; EC 2.3.2.27]
- 111314652: LOW QUALITY PROTEIN: E3 ubiquitin-protein ligase SINA-like 10 [K04506; EC 2.3.2.27]
- 111274753: ubiquitin-conjugating enzyme E2 34-like [K04554; EC 2.3.2.23]
- 111279039: ubiquitin-conjugating enzyme E2 34-like [K04554; EC 2.3.2.23]
- 111280488: ubiquitin-conjugating enzyme E2 34-like isoform X1 [K04554; EC 2.3.2.23]
- 111281374: ubiquitin-conjugating enzyme E2 34-like isoform X1 [K04554; EC 2.3.2.23]
- 111285180: ubiquitin-conjugating enzyme E2 27-like [K04649; EC 2.3.2.23]
- 111289525: ubiquitin-conjugating enzyme E2 27-like [K04649; EC 2.3.2.23]
- 111314066: ubiquitin-conjugating enzyme E2 27-like [K04649; EC 2.3.2.23]
- 111290470: E4 SUMO-protein ligase PIAL2-like isoform X1 [K04706; EC 2.3.2.-]
- 111285833: ubiquitin-conjugating enzyme E2 20 [K06688; EC 2.3.2.23]
- 111297126: probable ubiquitin-conjugating enzyme E2 C [K06688; EC 2.3.2.23]
- 111301164: ubiquitin-conjugating enzyme E2 20-like [K06688; EC 2.3.2.23]
- 111275528: ubiquitin-conjugating enzyme E2 28-like [K06689; EC 2.3.2.23]
- 111278703: ubiquitin-conjugating enzyme E2-17 kDa-like [K06689; EC 2.3.2.23]
- 111279207: ubiquitin-conjugating enzyme E2 28-like [K06689; EC 2.3.2.23]
- 111283478: ubiquitin-conjugating enzyme E2-17 kDa-like isoform X1 [K06689; EC 2.3.2.23]
- 111286578: ubiquitin-conjugating enzyme E2-17 kDa [K06689; EC 2.3.2.23]
- 111287261: ubiquitin-conjugating enzyme E2-17 kDa-like [K06689; EC 2.3.2.23]
- 111287630: ubiquitin-conjugating enzyme E2 28-like isoform X1 [K06689; EC 2.3.2.23]
- 111289447: ubiquitin-conjugating enzyme E2 10-like [K06689; EC 2.3.2.23]
- 111291486: ubiquitin-conjugating enzyme E2-17 kDa-like [K06689; EC 2.3.2.23]
- 111297910: ubiquitin-conjugating enzyme E2 28-like [K06689; EC 2.3.2.23]
- 111300117: ubiquitin-conjugating enzyme E2-17 kDa-like [K06689; EC 2.3.2.23]
- 111301510: ubiquitin-conjugating enzyme E2-17 kDa-like [K06689; EC 2.3.2.23]
- 111304809: ubiquitin-conjugating enzyme E2 28 [K06689; EC 2.3.2.23]
- 111307206: ubiquitin-conjugating enzyme E2-17 kDa-like [K06689; EC 2.3.2.23]
- 111307611: ubiquitin-conjugating enzyme E2 28-like isoform X1 [K06689; EC 2.3.2.23]
- 111308747: ubiquitin-conjugating enzyme E2 10-like [K06689; EC 2.3.2.23]
- 111309429: ubiquitin-conjugating enzyme E2 10 [K06689; EC 2.3.2.23]
- 111310802: ubiquitin-conjugating enzyme E2 11-like [K06689; EC 2.3.2.23]
- 111313921: ubiquitin-conjugating enzyme E2 28-like isoform X1 [K06689; EC 2.3.2.23]
- 111295744: polyubiquitin-like [K08770]
- 111295745: polyubiquitin [K08770]
- 111296500: polyubiquitin-like [K08770]
- 111311515: LOW QUALITY PROTEIN: polyubiquitin-like [K08770]
- 111306168: E3 ubiquitin-protein ligase CHIP-like isoform X1 [K09561; EC 2.3.2.27]
- 111314442: E3 ubiquitin-protein ligase CHIP-like isoform X1 [K09561; EC 2.3.2.27]
- DDB2 (111301325): protein DAMAGED DNA-BINDING 2 [K10140]
- 111278298: E3 ubiquitin-protein ligase COP1-like [K10143; EC 2.3.2.27]
- RUP2 (111288813): WD repeat-containing protein RUP2 [K10143; EC 2.3.2.27]
- COP1 (111305591): E3 ubiquitin-protein ligase COP1-like [K10143; EC 2.3.2.27]
- 111279667: LOW QUALITY PROTEIN: E3 ubiquitin-protein ligase MIEL1-like [K10144; EC 2.3.2.27]
- 111284242: probable E3 ubiquitin-protein ligase RZFP34 isoform X1 [K10144; EC 2.3.2.27]
- 111285094: E3 ubiquitin-protein ligase RZFP34-like [K10144; EC 2.3.2.27]
- 111298998: probable E3 ubiquitin-protein ligase RZFP34 isoform X1 [K10144; EC 2.3.2.27]
- 111305119: E3 ubiquitin-protein ligase MIEL1 isoform X1 [K10144; EC 2.3.2.27]
- 111306817: E3 ubiquitin-protein ligase MIEL1-like [K10144; EC 2.3.2.27]
- 111311804: E3 ubiquitin-protein ligase RZFP34-like isoform X1 [K10144; EC 2.3.2.27]
- 111315464: DNA excision repair protein ERCC-8-like isoform X1 [K10570]
- DET1 (111282820): light-mediated development protein DET1 isoform X1 [K10571]
- 111282290: ubiquitin-conjugating enzyme E2 2-like [K10573; EC 2.3.2.23]
- 111283106: uncharacterized protein LOC111283106 [K10573; EC 2.3.2.23]
- 111283483: ubiquitin-conjugating enzyme E2 2 [K10573; EC 2.3.2.23]
- 111287214: ubiquitin-conjugating enzyme E2 2-like isoform X1 [K10573; EC 2.3.2.23]
- 111289711: ubiquitin-conjugating enzyme E2 2 [K10573; EC 2.3.2.23]
- 111293859: ubiquitin-conjugating enzyme E2 2 [K10573; EC 2.3.2.23]
- 111295875: ubiquitin-conjugating enzyme E2 2-like isoform X1 [K10573; EC 2.3.2.23]
- 111296052: ubiquitin-conjugating enzyme E2 2 isoform X1 [K10573; EC 2.3.2.23]
- 111318367: ubiquitin-conjugating enzyme E2 2 [K10573; EC 2.3.2.23]
- 111285751: ubiquitin-conjugating enzyme E2 13 [K10575; EC 2.3.2.23]
- 111301400: ubiquitin-conjugating enzyme E2 7 [K10575; EC 2.3.2.23]
- 111303622: ubiquitin-conjugating enzyme E2 7-like [K10575; EC 2.3.2.23]
- 111287032: ubiquitin-conjugating enzyme E2 4-like [K10576; EC 2.3.2.23]
- 111290664: ubiquitin-conjugating enzyme E2-23 kDa-like [K10576; EC 2.3.2.23]
- 111290805: ubiquitin-conjugating enzyme E2 5-like [K10576; EC 2.3.2.23]
- UBC6 (111304752): ubiquitin-conjugating enzyme E2 4 isoform X1 [K10576; EC 2.3.2.23]
- 111306791: ubiquitin-conjugating enzyme E2 5-like isoform X1 [K10576; EC 2.3.2.23]
- 111311950: ubiquitin-conjugating enzyme E2-23 kDa-like [K10576; EC 2.3.2.23]
- 111280705: SUMO-conjugating enzyme UBC9 isoform X1 [K10577]
- 111291962: SUMO-conjugating enzyme SCE1-like [K10577]
- 111299969: SUMO-conjugating enzyme SCE1 [K10577]
- 111301497: SUMO-conjugating enzyme UBC9-like isoform X1 [K10577]
- 111317094: SUMO-conjugating enzyme SCE1-like [K10577]
- UBC32 (111279954): ubiquitin-conjugating enzyme E2 32-like isoform X1 [K10578; EC 2.3.2.23]
- 111293341: ubiquitin-conjugating enzyme E2 32-like [K10578; EC 2.3.2.23]
- 111306926: ubiquitin-conjugating enzyme E2 32-like [K10578; EC 2.3.2.23]
- 111282103: NEDD8-conjugating enzyme Ubc12-like [K10579; EC 2.3.2.34]
- 111291920: NEDD8-conjugating enzyme Ubc12 isoform X1 [K10579; EC 2.3.2.34]
- 111295647: NEDD8-conjugating enzyme Ubc12-like [K10579; EC 2.3.2.34]
- 111309047: NEDD8-conjugating enzyme Ubc12-like [K10579; EC 2.3.2.34]
- 111317157: NEDD8-conjugating enzyme Ubc12-like [K10579; EC 2.3.2.34]
- 111275902: ubiquitin-conjugating enzyme E2 36-like [K10580; EC 2.3.2.23]
- 111287353: ubiquitin-conjugating enzyme E2 36 [K10580; EC 2.3.2.23]
- 111298854: ubiquitin-conjugating enzyme E2 36-like isoform X1 [K10580; EC 2.3.2.23]
- PHO2 (111275049): probable ubiquitin-conjugating enzyme E2 24 [K10581; EC 2.3.2.24]
- 111275836: probable ubiquitin-conjugating enzyme E2 26 isoform X1 [K10581; EC 2.3.2.24]
- 111280310: probable ubiquitin-conjugating enzyme E2 24 [K10581; EC 2.3.2.24]
- 111281786: probable ubiquitin-conjugating enzyme E2 23 isoform X1 [K10581; EC 2.3.2.24]
- 111282250: putative ubiquitin-conjugating enzyme E2 38 [K10581; EC 2.3.2.24]
- 111291116: putative ubiquitin-conjugating enzyme E2 38 isoform X1 [K10581; EC 2.3.2.24]
- 111298307: putative ubiquitin-conjugating enzyme E2 39 [K10581; EC 2.3.2.24]
- 111301679: probable ubiquitin-conjugating enzyme E2 26 [K10581; EC 2.3.2.24]
- 111307178: putative ubiquitin-conjugating enzyme E2 38 [K10581; EC 2.3.2.24]
- 111308737: probable ubiquitin-conjugating enzyme E2 23 isoform X1 [K10581; EC 2.3.2.24]
- 111309289: putative ubiquitin-conjugating enzyme E2 38 isoform X1 [K10581; EC 2.3.2.24]
- 111295413: ubiquitin-conjugating enzyme E2 22-like [K10583; EC 2.3.2.23]
- 111312143: ubiquitin-conjugating enzyme E2 22-like isoform X1 [K10583; EC 2.3.2.23]
- UPL7 (111311777): E3 ubiquitin-protein ligase UPL7 isoform X1 [K10588; EC 2.3.2.26]
- 111280219: E3 ubiquitin-protein ligase UPL6-like isoform X1 [K10589; EC 2.3.2.26]
- UPL6 (111306956): E3 ubiquitin-protein ligase UPL6-like isoform X1 [K10589; EC 2.3.2.26]
- 111281976: E3 ubiquitin-protein ligase UPL3-like isoform X1 [K10590; EC 2.3.2.26]
- 111296666: LOW QUALITY PROTEIN: E3 ubiquitin-protein ligase UPL4-like [K10590; EC 2.3.2.26]
- 111308749: E3 ubiquitin-protein ligase UPL3-like isoform X1 [K10590; EC 2.3.2.26]
- 111311875: E3 ubiquitin-protein ligase UPL4-like isoform X1 [K10590; EC 2.3.2.26]
- 111275582: E3 ubiquitin-protein ligase UPL1-like isoform X1 [K10592; EC 2.3.2.26]
- 111283865: E3 ubiquitin-protein ligase UPL2-like [K10592; EC 2.3.2.26]
- 111289084: E3 ubiquitin-protein ligase UPL1-like isoform X1 [K10592; EC 2.3.2.26]
- 111312470: E3 ubiquitin-protein ligase UPL2-like isoform X1 [K10592; EC 2.3.2.26]
- 111315514: E3 ubiquitin-protein ligase UPL1-like isoform X1 [K10592; EC 2.3.2.26]
- 111293211: probable ubiquitin conjugation factor E4 isoform X1 [K10597; EC 2.3.2.27]
- 111316723: probable ubiquitin conjugation factor E4 [K10597; EC 2.3.2.27]
- 111317055: peptidyl-prolyl cis-trans isomerase CYP65-like [K10598; EC 5.2.1.8]
- 111292240: pre-mRNA-processing factor 19 homolog 2-like isoform X1 [K10599; EC 2.3.2.27]
- 111306753: pre-mRNA-processing factor 19 homolog 1-like isoform X1 [K10599; EC 2.3.2.27]
- 111285037: ERAD-associated E3 ubiquitin-protein ligase HRD1B-like isoform X1 [K10601; EC 2.3.2.27]
- 111301223: ERAD-associated E3 ubiquitin-protein ligase HRD1B-like isoform X1 [K10601; EC 2.3.2.27]
- 111303862: ERAD-associated E3 ubiquitin-protein ligase HRD1B-like [K10601; EC 2.3.2.27]
- 111316167: E3 ubiquitin-protein ligase FANCL isoform X1 [K10606; EC 2.3.2.27]
- 111274850: cullin-4-like isoform X1 [K10609]
- 111278093: cullin-4-like [K10609]
- 111280355: cullin-4-like isoform X1 [K10609]
- 111283148: DNA damage-binding protein 1a isoform X1 [K10610]
- 111308545: DNA damage-binding protein 1a-like [K10610]
- 111308546: DNA damage-binding protein 1a-like isoform X1 [K10610]
- 111313957: SUMO-activating enzyme subunit 1B-1-like isoform X1 [K10684; EC 6.2.1.45]
- 111282630: SUMO-activating enzyme subunit 2-like isoform X1 [K10685; EC 6.2.1.45]
- 111297028: SUMO-activating enzyme subunit 2-like [K10685; EC 6.2.1.45]
- 111308841: SUMO-activating enzyme subunit 2-like [K10685; EC 6.2.1.45]
- 111279842: NEDD8-activating enzyme E1 catalytic subunit-like isoform X1 [K10686; EC 6.2.1.64]
- 111307932: NEDD8-activating enzyme E1 catalytic subunit isoform X1 [K10686; EC 6.2.1.64]
- 111292136: probable ubiquitin-conjugating enzyme E2 16 [K10688; EC 2.3.2.23, 2.3.2.25]
- 111300066: probable ubiquitin-conjugating enzyme E2 16 isoform X1 [K10688; EC 2.3.2.23, 2.3.2.25]
- 111312757: probable ubiquitin-conjugating enzyme E2 18 [K10688; EC 2.3.2.23, 2.3.2.25]
- 111315326: probable ubiquitin-conjugating enzyme E2 18 [K10688; EC 2.3.2.23, 2.3.2.25]
- 111317215: probable ubiquitin-conjugating enzyme E2 16 [K10688; EC 2.3.2.23, 2.3.2.25]
- 111294571: anaphase-promoting complex subunit 13-like [K12456]
- 111296513: anaphase-promoting complex subunit 13-like [K12456]
- FUS9 (111284624): constitutive photomorphogenesis protein 10 isoform X1 [K20217; EC 2.3.2.23]
